# Secondary metabolism > phenolics > flavonoid biosynthesis > flavones

Organism: Secale cereale
Source: MapMan bin assignment (PLAZA 5.0)

Secondary metabolism > phenolics > flavonoid biosynthesis > flavones > type-I flavone synthase (4):
GWHGASIY003161, GWHGASIY003162, GWHGASIY010131, GWHGASIY010132

Identifier: 9.2.2.4
Parent bin: Secondary metabolism > phenolics > flavonoid biosynthesis
Child terms with annotated genes: Secondary metabolism > phenolics > flavonoid biosynthesis > flavones > type-I flavone synthase (4)
